Organism: Setaria italica
Source: MapMan bin assignment (PLAZA 5.0)

Genes assigned to this bin (2):
- Seita.1G101800
- Seita.2G205500

MapMan bin: Vesicle trafficking > post-Golgi trafficking > target membrane fusion > membrane fusion complexes > Qb-type SNARE components > GOS-group component
Identifier: 22.3.5.1.2.3
Parent bin: Vesicle trafficking > post-Golgi trafficking > target membrane fusion > membrane fusion complexes > Qb-type SNARE components
